CTP biosynthesis via salvage pathway in Phocoena sinus

Class: Pyrimidine metabolism. Proteins placed by automatic annotation (unreviewed entries).

Sub-pathway: CTP from cytidine
Step 1 of 3: uridine/cytidine kinase (EC 2.7.1.48). Genes: UCK1 (A0A8C9C3N6), UCKL1 (A0A8C9CJL7)
  uridine + ATP = UMP + ADP + H(+) [RHEA:16825]
  cytidine + ATP = CMP + ADP + H(+) [RHEA:24674]
Step 1 of 3: uridine/cytidine kinase (EC 2.7.1.48). Genes: UCK2 (A0A8C9CGH2), UCKL1 (A0A8C9CYE6)
  cytidine + ATP = CMP + ADP + H(+) [RHEA:24674]
  uridine + ATP = UMP + ADP + H(+) [RHEA:16825]
